Subunit: SEPTIN6
Organism: Homo sapiens

Predicted complexes listed under this subunit:
- WEE1, TRIM32, SEPTIN6, TAF1L, RUSC2, SEC23IP [hu.MAP2]
- RNF40, SEPTIN6, SEPTIN14, ANLN, SEPTIN11, SEPTIN3 [hu.MAP]